Biotin biosynthesis in Pseudidiomarina woesei

Class: Cofactor biosynthesis. Proteins placed by automatic annotation (unreviewed entries).

Sub-pathway: 7,8-diaminononanoate from 8-amino-7-oxononanoate (SAM route)
Step 1 of 1: adenosylmethionine--8-amino-7-oxononanoate transaminase (EC 2.6.1.62). Genes: bioA (Ga0061064_0256, A0A0K6GWA5)
  (8S)-8-amino-7-oxononanoate + S-adenosyl-L-methionine = S-adenosyl-4-methylsulfanyl-2-oxobutanoate + (7R,8S)-7,8-diammoniononanoate [RHEA:16861]

Sub-pathway: biotin from 7,8-diaminononanoate
Step 1 of 2: dethiobiotin synthase (EC 6.3.3.3). Genes: bioD (Ga0061064_0252, A0A0K6GVS9)
  (7R,8S)-7,8-diammoniononanoate + CO2 + ATP = (4R,5S)-dethiobiotin + ADP + phosphate + 3 H(+) [RHEA:15805]
Step 2 of 2: biotin synthase (EC 2.8.1.6). Genes: bioB (Ga0061064_0255, A0A0K6GWG3)
  (4R,5S)-dethiobiotin + (sulfur carrier)-SH + 2 reduced [2Fe-2S]-[ferredoxin] + 2 S-adenosyl-L-methionine = (sulfur carrier)-H + biotin + 2 5'-deoxyadenosine + 2 L-methionine + 2 oxidized [2Fe-2S]-[ferredoxin] [RHEA:22060]

Not placed at a step:
Member: pimeloyl-[acyl-carrier protein] methyl ester esterase (EC 3.1.1.85). Genes: bioH (Ga0061064_2118, A0A0K6HBN7)
  6-carboxyhexanoyl-[ACP] methyl ester + H2O = 6-carboxyhexanoyl-[ACP] + methanol + H(+) [RHEA:42700]
